L-homocysteine biosynthesis in Acidovorax carolinensis

Class: Amino-acid biosynthesis. Proteins placed by automatic annotation (unreviewed entries).

Sub-pathway: L-homocysteine from S-adenosyl-L-homocysteine
Step 1 of 1: adenosylhomocysteinase (EC 3.13.2.1). Genes: ahcY (CBP34_16410, A0A240U8N0), ahcY (CBP36_16020, A0A240UG72)
  S-adenosyl-L-homocysteine + H2O = L-homocysteine + adenosine [RHEA:21708]
